Pathway: Hormone signaling - Hippoglossus stenolepis (Pacific halibut)
KEGG pathway hsp04081
Organism: Hippoglossus stenolepis (Pacific halibut) (Eukaryotes > Animals > Fishes > other Teleostei)
Derived from the reference map by orthology, which does not show that the pathway is active here.
Class: Environmental Information Processing > Signaling molecules and interaction

[Interactions and regulation (reference wiring, genes placed by orthology)]
  trh activates trhr2 group (trhr2, trhra, trhrb, 118111129 [TRHR]).
  trhr2 group activates gna11b group (gna11b, gna14a, gnb1b, gnb2, gnb3a, gnb3b, gnb5b, gnb5a, gng2, gng3, gng5, gng7, gng8, gng10, gng12a, gng12b, gng13b, gng13a, gngt1, gngt2b, 118120798 [GNA11], 118121318 [GNA15], 118110590 [GNB1], 118118600 [GNG4], 118121377 [GNG5], si:dkey-204f11.64, si:ch211-286b5.5, 118123551 [GNG12]).
  gna11b group activates plcb1l group (plcb1l, plcb3, plcb2, 118099588 [PLCB], 118119037 [PLCB]).
  nppa activates npr1a/118114294 [NPR1] and npr3.
  npr1a/118114294 [NPR1] activates 3',5'-Cyclic GMP.
  3',5'-Cyclic GMP activates prkg3 group (prkg3, prkg2, 118119306 [PRKG1], 118119160 [PRKG2]).
  npr3 activates gnai1 group (gnai1, gnai3, gnao1b, gnb1b, gnb2, gnb3a, gnb3b, gnb5b, gnb5a, gng2, gng3, gng5, gng7, gng8, gng10, gng12a, gng12b, gng13b, gng13a, gngt1, gngt2b, 118104566 [GNAI], 118104649 [GNAI], 118109947 [GNAI], 118109333 [GNAO], 118110590 [GNB1], 118118600 [GNG4], 118121377 [GNG5], si:dkey-204f11.64, si:ch211-286b5.5, 118123551 [GNG12]).
  gnai1 group inhibits adcy2a group (adcy2a, adcy2b, adcy3a, adcy5, adcy7, adcy8, adcy9a, 118118137 [ADCY1], 118120649 [ADCY1], 118099052 [ADCY3], 118110500 [ADCY6], 118110721 [ADCY6], si:dkey-206f10.1, si:ch211-132f19.7, 118123534 [ADCY9]).
  adcy2a group activates 3',5'-Cyclic AMP.
  3',5'-Cyclic AMP activates prkacbb group (prkacbb, prkacba, prkacaa, 118123348 [PKA]).
  Urodilatin activates npr3 and npr1a/118114294 [NPR1].
  ghrh activates ghrhrl.
  ghrhrl activates gnas group (gnas, gnb1b, gnb2, gnb3a, gnb3b, gnb5b, gnb5a, gng2, gng3, gng5, gng7, gng8, gng10, gng12a, gng12b, gng13b, gng13a, gngt1, gngt2b, 118104827 [GNAS], 118110590 [GNB1], 118118600 [GNG4], 118121377 [GNG5], si:dkey-204f11.64, si:ch211-286b5.5, 118123551 [GNG12]).
  gnas group activates adcy2a group.
  sst5/sst1.2/sst1.1 activates sstr2a group (sstr2a, sstr3a, sstr5, 118100188 [SSTR2], 118123547 [SSTR2], 118124275 [SSTR3], 118122780 [SSTR5]).
  sstr2a group activates gnai1 group.
  gnrh2/gnrh3/118115367 [GNRH] activates gnrhr4 group (gnrhr4, 118104632 [GNRHR], 118109386 [GNRHR], 118114403 [GNRHR], 118124319 [GNRHR]).
  gnrhr4 group activates gna11b group and gnas group.
  crhb group (crhb, ucn1, ucn3l, 118117493 [CRH], 118105171 [UCN2_3]) activates crhr2/118101045 [CRHR1].
  crhr2/118101045 [CRHR1] activates gna11b group, gnai1 group and gnas group.
  nppcl2 group (nppcl2, nppal, nppcl, nppc) activates npr2/118102983 [NPR2]/118121275 [NPR2] and npr3.
  npr2/118102983 [NPR2]/118121275 [NPR2] activates 3',5'-Cyclic GMP.
  L-Noradrenaline/L-Adrenaline activates adra1aa group (adra1aa, adra1ab, adra1d, 118112781 [ADRA1B], 118121959 [ADRA1B]), adra2a group (adra2a, adra2b, adra2db, adra2c, 118119022 [ADRA2A], 118125911 [ADRA2B], 118102312 [ADRA2C], 118106485 [ADRA2C]) and adrb1 group (adrb1, adrb2a, adrb3a, 118122415 [ADRB2]).
  adrb1 group activates gnas group and gnai1 group.
  adra2a group activates gnai1 group.
  adra1aa group activates gna11b group.
  prlh2 activates prlhr2a group (prlhr2a, prlh2r, 118098092 [PRLHR], si:dkey-202l22.3).
  prlhr2a group activates gna11b group and gnai1 group.
  hcrtr2 activates gna11b group and gnas group.
  agt activates agtr1b and agtr2.
  agtr2 activates gnai1 group.
  gnai1 group activates nos1.
  agtr1b activates gna11b group.
  hamp/118113884 [HAMP] inhibits slc40a1/si:ch211-254p10.2.
  Dopamine activates drd1b group (drd1b, drd5a, 118100296 [DRD1], 118111882 [DRD1], 118100843 [DRD5], 118119175 [DRD5]), drd2a group (drd2a, drd2l, drd3, drd4a, drd4b) and the complex of drd1b/118100296 [DRD1]/118111882 [DRD1] + drd2a/drd2l.
  drd2a group activates gnai1 group.
  drd1b group activates gnas group.
  drd1b/118100296 [DRD1]/118111882 [DRD1] activates gna11b group.
  drd1b/118100296 [DRD1]/118111882 [DRD1] binds drd2a/drd2l.
  pmch/pmchl activates mchr1a/mchr2b.
  mchr1a/mchr2b activates gna11b group and gnai1 group.
  118115574 [OXT] activates oxtra/oxtrb.
  oxtra/oxtrb activates gna11b group.
  avp activates avpr1aa/118101567 [AVPR1A] and avpr2b.1 group (avpr2b.1, avpr2aa, 118105247 [AVPR2], 118110393 [AVPR2]).
  avpr2b.1 group activates gna11b group.
  avpr1aa/118101567 [AVPR1A] activates gnas group.
  igf1/igf3/igf2b activates igf1ra/igf1rb.
  igf1ra/igf1rb activates irs4b group (irs4b, irs2b, si:ch73-335l21.1, si:ch211-284e13.4, 118103209 [IRS2]).
  irs4b group activates pik3cb group (pik3cb, pik3cd, pik3r2, pik3r3b, pik3r1, 118102955 [PIK3CA_B_D], 118117868 [PIK3CA_B_D], 118121033 [PIK3CA_B_D], 118114686 [PIK3R1_2_3], 118117905 [PIK3R1_2_3], 118120902 [PIK3R1_2_3]).
  ins/118112388 [INS] activates insra/insrb.
  insra/insrb activates irs4b group.
  gcgb/118103278 [GCG] activates gcgrb/gcgra/118100780 [GCGR].
  gcgrb/gcgra/118100780 [GCGR] activates gnas group and gna11b group.
  penka group (penka, pdyn, pnocb, pnoca) activates oprd1b group (oprd1b, oprd1a, oprk1, oprm1, oprl1, 118098582 [OPRK1]).
  oprd1b group activates gna11b group and gnai1 group.
  tshba group (tshba, fshb, cga, 118110730 [TSHB]) activates tshr/118126024 [TSHR].
  tshr/118126024 [TSHR] activates gnas group and gna11b group.
  smtla/gh1 activates ghra/ghrb/118103157 [GHR].
  ghra/ghrb/118103157 [GHR] activates jak2a/jak2b.
  jak2a/jak2b activates stat5a/118100442 [STAT5B].
  beta-Endorphin activates oprd1b group.
  118101787 [IAPP] activates calcr group (calcr, ramp2, 118100524 [RAMP1], 118098789 [RAMP3]).
  calcr group activates gnas group.
  epoa activates epor.
  epor activates jak2a/jak2b.
  ghrl activates ghsra/118119233 [GHSR].
  ghsra/118119233 [GHSR] activates gnas group and gna11b group.
  cga activates fshr.
  fshr activates gnas group.
  3',5'-Cyclic AMP activates rapgef3/rapgef4a/118118428 [RAPGEF4].
  lhb/cga activates 118118960 [LHCGR].
  118118960 [LHCGR] activates gnas group and gna11b group.
  alpha-Melanotropin/beta-Melanotropin/gamma-Melanotropin activates mc1r group (mc1r, mc2r, mc4r, 124852295 [MC5R]).
  mc1r group activates gnas group, gnai1 group and gna11b group.
  Corticotropin activates mc1r group.
  ccka/cckb/118100822 [CCK] activates cckar/cckbrb/118103602 [CCKAR].
  cckar/cckbrb/118103602 [CCKAR] activates gna11b group and gna12a group (gna12a, gna13b, gnb1b, gnb2, gnb3a, gnb3b, gnb5b, gnb5a, gng2, gng3, gng5, gng7, gng8, gng10, gng12a, gng12b, gng13b, gng13a, gngt1, gngt2b, 118100669 [GNA13], 118110590 [GNB1], 118118600 [GNG4], 118121377 [GNG5], si:dkey-204f11.64, si:ch211-286b5.5, 118123551 [GNG12]).
  gna12a group activates 118110576 [RHOA]/118110812 [RHOA].
  gucy2cb/gucy2ca activates 3',5'-Cyclic GMP.
  prl/118101718 [PRL]/118109419 [PRL] activates prlra.
  prlra activates jak2a/jak2b.
  jak2a/jak2b activates stat3/stat5a/118100442 [STAT5B].
  Triiodothyronine activates thrb/118100181 [THRA]/118123591 [THRA].
  118119148 [VIP] activates vipr1b group (vipr1b, ghrhr2, ghrhra, ghrhrb, vipr2, 118117705 [VIPR1], 118098264 [VIPR2]).
  vipr1b group activates gnas group, gnai1 group and gna11b group.
  calca/118109824 [CALC] activates calcr.
  calcr activates gnas group, gnai1 group and gna11b group.
  Triiodothyronine activates itgav/itgb3a/118100614 [ITGB3].
  itgav/itgb3a/118100614 [ITGB3] activates plcb1l group and src/118104547 [SRC].
  Thyroxine activates itgav/itgb3a/118100614 [ITGB3].
  Calcitonin gene-related peptide 1/Calcitonin gene-related peptide 2 activates calcr.
  Estradiol-17beta activates esr1/esr2a/118116422 [ESR2] and gper1/118100246 [GPER1].
  gper1/118100246 [GPER1] activates gnas group.
  esr1/esr2a/118116422 [ESR2] activates src/118104547 [SRC].
  src/118104547 [SRC] activates pik3cb group.
  smad1/smad5/smad9 activates smad10a group (smad10a, smad4a, 118114354 [SMAD4], 118115002 [SMAD4]).
  pthlha/pth4/118110186 [PTHLH] activates pth3r/pth1r.
  pth3r/pth1r activates gna11b group and gnas group.
  118101710 [LEP] activates lepr.
  lepr activates jak2a/jak2b.
  thpo activates mpl.
  mpl activates jak2a/jak2b.
  adipor2/adipor1a activates appl1.
  appl1 activates stk11.

[Genes]
  118102955: phosphatidylinositol 4,5-bisphosphate 3-kinase catalytic subunit alpha isoform [K00922; EC 2.7.1.153]
  pik3cb (118106261): phosphatidylinositol 4,5-bisphosphate 3-kinase catalytic subunit beta isoform [K00922; EC 2.7.1.153]
  pik3cd (118111369): phosphatidylinositol 4,5-bisphosphate 3-kinase catalytic subunit delta isoform [K00922; EC 2.7.1.153]
  118117868: phosphatidylinositol 4,5-bisphosphate 3-kinase catalytic subunit alpha isoform [K00922; EC 2.7.1.153]
  118121033: phosphatidylinositol 4,5-bisphosphate 3-kinase catalytic subunit alpha isoform [K00922; EC 2.7.1.153]
  dio1 (124854833): type I iodothyronine deiodinase [K01562; EC 1.21.99.4]
  118114686: phosphoinositide-3-kinase regulatory subunit alpha/beta/delta [K02649]
  118117905: phosphoinositide-3-kinase regulatory subunit alpha/beta/delta [K02649]
  pik3r2 (118117936): phosphatidylinositol 3-kinase regulatory subunit beta [K02649]
  118120902: phosphoinositide-3-kinase regulatory subunit alpha/beta/delta [K02649]
  pik3r3b (118120979): phosphoinositide-3-kinase, regulatory subunit 3b (gamma) isoform X1 [K02649]
  pik3r1 (118125392): phosphatidylinositol 3-kinase regulatory subunit alpha isoform X1 [K02649]
  adra1aa (118114590): adrenoceptor alpha 1Aa [K04135]
  adra1ab (118125899): alpha-1A adrenergic receptor [K04135]
  118112781: alpha-1A adrenergic receptor [K04136]
  118121959: alpha-1A adrenergic receptor [K04136]
  adra1d (118115620): alpha-1D adrenergic receptor [K04137]
  adra2a (118115296): alpha-2A adrenergic receptor [K04138]
  118119022: alpha-2A adrenergic receptor [K04138]
  adra2b (118115700): alpha-2B adrenergic receptor [K04139]
  118125911: alpha-2A adrenergic receptor [K04139]
  118102312: alpha-2 adrenergic receptor [K04140]
  118106485: alpha-2Db adrenergic receptor-like [K04140]
  adra2db (118111824): alpha-2Db adrenergic receptor [K04140]
  adra2c (118117015): alpha-2C adrenergic receptor [K04140]
  adrb1 (118100373): beta-1 adrenergic receptor [K04141]
  adrb2a (118112622): adrenoceptor beta 2, surface a [K04142]
  118122415: beta-2 adrenergic receptor [K04142]
  adrb3a (118115627): adrenoceptor beta 3a [K04143]
  118100296: D(1) dopamine receptor [K04144]
  118111882: D(1) dopamine receptor [K04144]
  drd1b (118122664): dopamine receptor D1b [K04144]
  drd2a (118106788): dopamine receptor D2a [K04145]
  drd2l (118113368): dopamine receptor D2 like [K04145]
  drd3 (118098946): D(3) dopamine receptor isoform X1 [K04146]
  drd4a (118109068): dopamine receptor D4a [K04147]
  drd4b (118109213): dopamine receptor D4b [K04147]
  agtr1b (118098738): type-1 angiotensin II receptor [K04166]
  agtr2 (118112546): type-2 angiotensin II receptor [K04167]
  cckar (118102489): cholecystokinin receptor type A [K04194]
  118103602: cholecystokinin receptor [K04194]
  cckbrb (118119577): cholecystokinin receptor [K04194]
  mc1r (118108906): melanocyte-stimulating hormone receptor [K04199]
  mc2r (118113933): adrenocorticotropic hormone receptor [K04200]
  mc4r (118098583): melanocortin receptor 4 [K04202]
  124852295: melanocortin receptor 5-like [K04203]
  oprd1b (118113304): opioid receptor, delta 1b [K04213]
  oprd1a (118124337): opioid receptor, delta 1a [K04213]
  118098582: delta-type opioid receptor [K04214]
  oprk1 (118117237): kappa-type opioid receptor [K04214]
  oprm1 (118118598): mu-type opioid receptor [K04215]
  oprl1 (118111668): nociceptin receptor [K04216]
  118100188: somatostatin receptor type 5 [K04218]
  sstr2a (118101049): somatostatin receptor type 2 [K04218]
  118123547: somatostatin receptor type 2 [K04218]
  sstr3a (118122861): somatostatin receptor type 5 [K04219]
  118124275: somatostatin receptor type 5 [K04219]
  sstr5 (118118506): somatostatin-like receptor F_48D10.1 [K04221]
  118122780: somatostatin receptor type 5 isoform X2 [K04221]
  118101567: arg8-vasotocin receptor [K04226]
  avpr1aa (118110091): arginine vasopressin receptor 1Aa [K04226]
  118105247: vasopressin V2 receptor [K04228]
  avpr2b.1 (118105272): vasopressin V2 receptor [K04228]
  118110393: vasopressin V2 receptor [K04228]
  avpr2aa (118110446): vasopressin V2 receptor [K04228]
  oxtra (118104472): oxytocin receptor [K04229]
  oxtrb (118104928): oxytocin receptor b [K04229]
  hcrtr2 (118118768): orexin receptor type 2 [K04239]
  118100246: G-protein coupled estrogen receptor 1 [K04246]
  gper1 (118123611): G-protein coupled estrogen receptor 1 [K04246]
  fshr (118101096): follicle-stimulating hormone receptor [K04247]
  118118960: lutropin-choriogonadotropic hormone receptor [K04248]
  tshr (118099953): thyrotropin receptor [K04249]
  118126024: thyrotropin receptor [K04249]
  118104632: gonadotropin-releasing hormone II receptor isoform X1 [K04280]
  118109386: putative gonadotropin-releasing hormone II receptor [K04280]
  gnrhr4 (118109709): gonadotropin releasing hormone receptor 4 [K04280]
  118114403: gonadotropin-releasing hormone II receptor [K04280]
  118124319: gonadotropin-releasing hormone II receptor [K04280]
  trhr2 (118109058): thyrotropin releasing hormone receptor 2 [K04282]
  118111129: thyrotropin-releasing hormone receptor [K04282]
  trhra (118113269): thyrotropin-releasing hormone receptor [K04282]
  trhrb (118124857): thyrotropin-releasing hormone receptor b [K04282]
  ghsra (118116495): growth hormone secretagogue receptor a [K04284]
  118119233: growth hormone secretagogue receptor type 1-like [K04284]
  118098092: prolactin-releasing peptide receptor [K04314]
  si:dkey-202l22.3 (118106296): 7 transmembrane receptor domain-containing protein [K04314]
  prlhr2a (118114778): prolactin releasing hormone receptor 2a [K04314]
  prlh2r (118116676): prolactin releasing hormone 2 receptor [K04314]
  mchr1a (118125508): melanin-concentrating hormone receptor 1 [K04320]
  prkacbb (118117870): protein kinase, cAMP-dependent, catalytic, beta b isoform X1 [K04345; EC 2.7.11.11]
  prkacba (118121305): protein kinase, cAMP-dependent, catalytic, beta a isoform X1 [K04345; EC 2.7.11.11]
  prkacaa (118123233): protein kinase, cAMP-dependent, catalytic, alpha, genome duplicate a isoform X1 [K04345; EC 2.7.11.11]
  118123348: cAMP-dependent protein kinase catalytic subunit alpha [K04345; EC 2.7.11.11]
  gna12a (118123197): guanine nucleotide-binding protein subunit alpha-12a [K04346]
  gng12a (118118268): guanine nucleotide-binding protein G(I)/G(S)/G(O) subunit gamma-12a [K04347]
  gng12b (118121005): guanine nucleotide-binding protein G(I)/G(S)/G(O) subunit gamma-12 isoform X1 [K04347]
  118123551: guanine nucleotide-binding protein G(I)/G(S)/G(O) subunit gamma-7 [K04347]
  118118428: Rap guanine nucleotide exchange factor 4 [K04351]
  rapgef4a (118120570): Rap guanine nucleotide exchange factor 4 [K04351]
  jak2a (118125566): tyrosine-protein kinase JAK2a [K04447; EC 2.7.10.2]
  jak2b (124852358): tyrosine-protein kinase JAK2 isoform X1 [K04447; EC 2.7.10.2]
  118114354: mothers against decapentaplegic homolog 4 [K04501]
  118115002: mothers against decapentaplegic homolog 4 [K04501]
  smad10a (118124522): mothers against decapentaplegic homolog 4 [K04501]
  smad4a (118125601): mothers against decapentaplegic homolog 4 [K04501]
  118110576: rho-related GTP-binding protein RhoA-D [K04513]
  118110812: rho-related GTP-binding protein RhoA-C-like [K04513]
  118112388: insulin [K04526]
  ins (118122248): insulin [K04526]
  insra (118118019): insulin receptor a isoform X1 [K04527; EC 2.7.10.1]
  insrb (118120869): insulin receptor b [K04527; EC 2.7.10.1]
  118109333: guanine nucleotide-binding protein G(o) subunit alpha [K04534]
  gnao1b (118109946): guanine nucleotide-binding protein G(o) subunit alpha [K04534]
  gnb1b (118104727): guanine nucleotide-binding protein G(I)/G(S)/G(T) subunit beta-1 [K04536]
  118110590: guanine nucleotide-binding protein G(I)/G(S)/G(T) subunit beta-1 [K04536]
  gnb2 (118121929): guanine nucleotide-binding protein G(I)/G(S)/G(T) subunit beta-2 [K04537]
  gnb5b (118108319): guanine nucleotide-binding protein subunit beta-5 [K04539]
  gnb5a (118109477): guanine nucleotide-binding protein subunit beta-5 [K04539]
  gng3 (118122255): guanine nucleotide-binding protein G(I)/G(S)/G(O) subunit gamma-3 [K04540]
  118118600: guanine nucleotide-binding protein G(I)/G(S)/G(O) subunit gamma-4 [K04541]
  gng5 (118117553): guanine nucleotide-binding protein G(I)/G(S)/G(O) subunit gamma-5 [K04542]
  118121377: guanine nucleotide-binding protein G(I)/G(S)/G(O) subunit gamma-5 [K04542]
  si:dkey-204f11.64 (118122786): guanine nucleotide-binding protein G(I)/G(S)/G(O) subunit gamma-5 [K04542]
  gng7 (118116752): guanine nucleotide-binding protein G(I)/G(S)/G(O) subunit gamma-7 [K04543]
  gng8 (118121865): guanine nucleotide-binding protein G(I)/G(S)/G(O) subunit gamma-8 [K04544]
  gng10 (118098026): guanine nucleotide-binding protein G(I)/G(S)/G(O) subunit gamma-10 [K04545]
  si:ch211-286b5.5 (118118731): guanine nucleotide-binding protein G(I)/G(S)/G(O) subunit gamma-10 [K04545]
  gng13b (118122891): guanine nucleotide-binding protein G(I)/G(S)/G(O) subunit gamma-13 [K04547]
  gng13a (118125391): guanine nucleotide-binding protein G(I)/G(S)/G(O) subunit gamma-13 [K04547]
  gngt1 (118124828): guanine nucleotide-binding protein G(T) subunit gamma-T1 [K04548]
  gngt2b (118100770): guanine nucleotide-binding protein G(I)/G(S)/G(O) subunit gamma-T2 [K04549]
  calcr (118124826): calcitonin gene-related peptide type 1 receptor [K04576]
  118101045: corticotropin-releasing factor receptor 1 isoform X1 [K04578]
  crhr2 (118117234): corticotropin-releasing factor receptor 2 [K04579]
  118100780: glucagon receptor-like [K04583]
  gcgrb (118122121): glucagon receptor [K04583]
  gcgra (118124068): glucagon receptor [K04583]
  ghrhrl (124854647): LOW QUALITY PROTEIN: growth hormone releasing hormone receptor, like [K04584]
  pth3r (118100103): parathyroid hormone 3 receptor [K04585]
  pth1r (118117790): parathyroid hormone/parathyroid hormone-related peptide receptor [K04585]
  vipr1b (118098916): vasoactive intestinal polypeptide receptor 1b [K04589]
  ghrhr2 (118100956): growth hormone releasing hormone receptor 2 [K04589]
  ghrhra (118117313): growth hormone releasing hormone receptor a [K04589]
  118117705: vasoactive intestinal polypeptide receptor [K04589]
  ghrhrb (118121309): pituitary adenylate cyclase-activating polypeptide type I receptor isoform X1 [K04589]
  118098264: vasoactive intestinal polypeptide receptor 2 [K04590]
  vipr2 (118117207): vasoactive intestinal polypeptide receptor 2 [K04590]
  gnai1 (118101688): guanine nucleotide-binding protein G(i) subunit alpha-1 [K04630]
  118104566: guanine nucleotide-binding protein G(i) subunit alpha-2 [K04630]
  118104649: guanine nucleotide-binding protein G(i) subunit alpha-2 [K04630]
  118109947: guanine nucleotide-binding protein G(i) subunit alpha-1 [K04630]
  gnai3 (118110934): guanine nucleotide-binding protein G(i) subunit alpha [K04630]
  118104827: guanine nucleotide-binding protein G(s) subunit alpha [K04632]
  gnas (118110913): guanine nucleotide-binding protein G(s) subunit alpha [K04632]
  gna11b (118116483): guanine nucleotide-binding protein subunit alpha-11 [K04635]
  118120798: guanine nucleotide-binding protein subunit alpha-11 [K04635]
  gna14a (118114771): guanine nucleotide-binding protein subunit alpha-14 [K04636]
  118121318: guanine nucleotide-binding protein subunit alpha-15 [K04637]
  118100669: guanine nucleotide-binding protein subunit alpha-13 [K04639]
  gna13b (118122986): guanine nucleotide-binding protein subunit alpha-13 [K04639]
  amh (124854784): muellerian-inhibiting factor isoform X1 [K04665]
  118118814: bone morphogenetic protein receptor type-1A isoform X1 [K04673; EC 2.7.11.30]
  acvr1l (118116363): activin receptor type-1 [K04675; EC 2.7.11.30]
  118120001: activin receptor type-1 [K04675; EC 2.7.11.30]
  smad1 (118120817): mothers against decapentaplegic homolog 1 [K04676]
  stat3 (118122879): signal transducer and activator of transcription 3 isoform X1 [K04692]
  mchr2b (118111877): melanin-concentrating hormone receptor 2 [K05054]
  lepr (118120701): leptin receptor isoform X1 [K05062]
  epor (118123462): erythropoietin receptor [K05079]
  118103157: growth hormone receptor [K05080]
  ghra (118114545): growth hormone receptor a [K05080]
  ghrb (118125487): growth hormone receptor b isoform X1 [K05080]
  prlra (118125941): prolactin receptor a isoform X1 [K05081]
  mpl (118120885): thrombopoietin receptor isoform X1 [K05082]
  igf1ra (118109282): insulin-like growth factor 1a receptor [K05087; EC 2.7.10.1]
  igf1rb (118122842): insulin-like growth factor 1b receptor [K05087; EC 2.7.10.1]
  118100822: gastrin/cholecystokinin-like peptide [K05226]
  ccka (118113893): cholecystokinin a [K05226]
  cckb (118124924): cholecystokinin [K05226]
  118099236: pro-opiomelanocortin [K05228]
  118103571: pro-opiomelanocortin-like [K05228]
  118124652: pro-opiomelanocortin [K05228]
  pmch (118101750): pro-MCH [K05229]
  pmchl (118125953): pro-melanin-concentrating hormone, like [K05229]
  sst5 (118102349): somatostatin-2 [K05237]
  sst1.2 (118106020): somatostatin 1.2 [K05237]
  sst1.1 (118106021): somatostatin 1, tandem duplicate 1 [K05237]
  avp (118115191): vasopressin-neurophysin 2-copeptin [K05242]
  118115574: isotocin-neurophysin IT 1 [K05243]
  tshba (118101946): thyroid stimulating hormone subunit beta a [K05251]
  fshb (118104447): follitropin subunit beta [K05251]
  118110730: thyrotropin subunit beta [K05251]
  gnrh2 (118104956): progonadoliberin-2 [K05252]
  118115367: progonadoliberin-1 [K05252]
  gnrh3 (118119103): gonadotropin-releasing hormone 3 [K05252]
  trh (118111224): pro-thyrotropin-releasing hormone [K05253]
  ghrl (118105103): ghrelin/obestatin prepropeptide [K05254]
  crhb (118098531): corticotropin releasing hormone b [K05256]
  118117493: corticoliberin-like [K05256]
  ucn3l (118101689): urocortin 3, like [K05257]
  118105171: urocortin-3-like [K05257]
  118103278: glucagon-1 [K05259]
  gcgb (118120201): glucagon b [K05259]
  ghrh (118105191): somatoliberin [K05260]
  118119148: VIP peptides [K05264]
  mlnr (118106339): growth hormone secretagogue receptor type 1 [K05266]
  118116736: growth hormone secretagogue receptor type 1-like [K05266]
  118123323: growth hormone secretagogue receptor type 1 [K05266]
  prlh2 (118098701): prolactin releasing hormone 2 [K05269]
  118101710: leptin [K05424]
  epoa (118102629): erythropoietin isoform X1 [K05437]
  smtla (118105694): somatolactin alpha [K05438]
  gh1 (118124061): somatotropin [K05438]
  118101718: prolactin [K05439]
  118109419: prolactin [K05439]
  prl (118123594): prolactin [K05439]
  igf1 (118101635): insulin-like growth factor I isoform X1 [K05459]
  igf3 (118110683): insulin-like growth factor 3 [K05459]
  118100181: thyroid hormone receptor alpha-B isoform X1 [K05547]
  118123591: thyroid hormone receptor alpha isoform X1 [K05547]
  118104547: proto-oncogene tyrosine-protein kinase Src isoform X1 [K05704; EC 2.7.10.2]
  src (118110747): proto-oncogene tyrosine-protein kinase Src isoform X1 [K05704; EC 2.7.10.2]
  118100843: D(5)-like dopamine receptor [K05840]
  drd5a (118104713): D(1B) dopamine receptor [K05840]
  118119175: D(1)-like dopamine receptor [K05840]
  118099588: 1-phosphatidylinositol 4,5-bisphosphate phosphodiesterase beta-4 isoform X1 [K05858; EC 3.1.4.11]
  plcb1l (118099902): 1-phosphatidylinositol 4,5-bisphosphate phosphodiesterase beta-1 isoform X1 [K05858; EC 3.1.4.11]
  plcb3 (118102520): 1-phosphatidylinositol 4,5-bisphosphate phosphodiesterase beta-3 [K05858; EC 3.1.4.11]
  plcb2 (118116696): 1-phosphatidylinositol 4,5-bisphosphate phosphodiesterase beta-2 [K05858; EC 3.1.4.11]
  118119037: 1-phosphatidylinositol 4,5-bisphosphate phosphodiesterase beta-1-like [K05858; EC 3.1.4.11]
  itgav (118119933): integrin alpha V [K06487]
  118100614: integrin beta 3 [K06493]
  itgb3a (118123790): integrin beta 3 [K06493]
  thpo (118117185): thrombopoietin isoform X1 [K06854]
  irs4b (118102549): insulin receptor substrate 2 [K07187]
  118103209: insulin receptor substrate 2 [K07187]
  irs2b (118119877): insulin receptor substrate 2 [K07187]
  adipor2 (118101421): adiponectin receptor [K07297]
  adipor1a (118104934): adiponectin receptor [K07297]
  stk11 (118117305): serine/threonine-protein kinase STK11 [K07298; EC 2.7.11.1]
  118119306: cGMP-dependent protein kinase 1 isoform X1 [K07376; EC 2.7.11.12]
  gnb3a (118113222): guanine nucleotide-binding protein G(I)/G(S)/G(T) subunit beta-3 [K07825]
  gnb3b (118124643): guanine nucleotide-binding protein G(I)/G(S)/G(T) subunit beta-3 [K07825]
  gng2 (118116760): guanine nucleotide-binding protein G(I)/G(S)/G(O) subunit gamma-2 [K07826]
  rapgef3 (118111533): Rap guanine nucleotide exchange factor 3 [K08014]
  118101787: islet amyloid polypeptide [K08039]
  118118137: adenylate cyclase type 1 isoform X1 [K08041; EC 4.6.1.1]
  118120649: adenylate cyclase type 1 isoform X2 [K08041; EC 4.6.1.1]
  adcy2a (118114339): adenylate cyclase type 2 isoform X2 [K08042; EC 4.6.1.1]
  adcy2b (118125234): adenylate cyclase type 2b isoform X1 [K08042; EC 4.6.1.1]
  118099052: adenylate cyclase type 3-like [K08043; EC 4.6.1.1]
  adcy3a (118113773): adenylate cyclase type 3 [K08043; EC 4.6.1.1]
  adcy5 (118119955): adenylate cyclase type 5 isoform X1 [K08045; EC 4.6.1.1]
  118110500: adenylate cyclase type 6 [K08046; EC 4.6.1.1]
  118110721: adenylate cyclase type 6 [K08046; EC 4.6.1.1]
  adcy7 (118106353): adenylate cyclase type 7 isoform X1 [K08047; EC 4.6.1.1]
  si:dkey-206f10.1 (118099234): adenylate cyclase type 8 isoform X1 [K08048; EC 4.6.1.1]
  si:ch211-132f19.7 (118103313): adenylate cyclase type 8 [K08048; EC 4.6.1.1]
  adcy8 (118118361): adenylate cyclase type 8 isoform X1 [K08048; EC 4.6.1.1]
  adcy9a (118120272): adenylate cyclase type 9 [K08049; EC 4.6.1.1]
  118123534: adenylate cyclase type 9 [K08049; EC 4.6.1.1]
  slc16a10 (118099290): monocarboxylate transporter 10 [K08187]
  slc16a2 (118112458): monocarboxylate transporter 8 [K08231]
  thrb (118124419): thyroid hormone receptor beta isoform X1 [K08362]
  118100524: receptor activity-modifying protein 3 [K08447]
  ramp2 (118123868): receptor activity modifying protein 2 [K08448]
  118098789: receptor activity modifying protein 3 [K08449]
  lhb (118118816): lutropin subunit beta [K08521]
  cga (118115927): glycoprotein hormones alpha chain [K08522]
  esr1 (118099080): LOW QUALITY PROTEIN: estrogen receptor [K08550]
  esr2a (118099039): estrogen receptor 2a [K08551]
  118116422: estrogen receptor beta isoform X1 [K08551]
  appl1 (118104443): DCC-interacting protein 13 alpha [K08733]
  118101278: solute carrier organic anion transporter family member 1C1-like [K08747]
  118101317: solute carrier organic anion transporter family member 1C1 isoform X1 [K08747]
  118106244: solute carrier organic anion transporter family member 1C1 isoform X1 [K08747]
  118109297: solute carrier organic anion transporter family member 1C1 [K08747]
  agt (118118908): angiotensinogen [K09821]
  118100442: signal transducer and activator of transcription 5B isoform X1 [K11224]
  stat5a (118122878): signal transducer and activator of transcription 5A isoform X1 [K11224]
  gucy2cb (118100305): guanylyl cyclase C [K12320; EC 4.6.1.2]
  gucy2ca (118123587): guanylyl cyclase C [K12320; EC 4.6.1.2]
  118114294: atrial natriuretic peptide receptor 1 [K12323; EC 4.6.1.2]
  npr1a (118124459): atrial natriuretic peptide receptor 1 [K12323; EC 4.6.1.2]
  118102983: atrial natriuretic peptide receptor 1 [K12324; EC 4.6.1.2]
  118121275: atrial natriuretic peptide receptor 2-like [K12324; EC 4.6.1.2]
  npr2 (118125952): atrial natriuretic peptide receptor 2 [K12324; EC 4.6.1.2]
  npr3 (118114490): atrial natriuretic peptide clearance receptor [K12325]
  118109824: calcitonin-1 isoform X1 [K12332]
  calca (118110938): calcitonin/calcitonin-related polypeptide, alpha [K12332]
  nppa (118110516): natriuretic peptide A [K12334]
  nppcl2 (118102747): natriuretic peptide C [K12336]
  nppal (118110697): natriuretic peptide C [K12336]
  nppcl (118113254): natriuretic peptide C [K12336]
  nppc (118121214): natriuretic peptide C [K12336]
  nos1 (124852411): nitric oxide synthase, brain isoform X1 [K13240; EC 1.14.13.39]
  bmpr1ba (118115444): bone morphogenetic protein receptor type-1B [K13578; EC 2.7.11.30]
  bmpr1bb (118125680): bone morphogenetic protein receptor, type IBb [K13578; EC 2.7.11.30]
  igf2b (118109885): insulin-like growth factor 2b isoform X1 [K13769]
  si:ch211-254p10.2 (118113692): solute carrier family 40 member 1 [K14685]
  slc40a1 (118119708): solute carrier family 40 member 1 [K14685]
  hephl1b (118121895): ferroxidase HEPHL1 isoform X1 [K14735; EC 1.16.3.1]
  pdyn (118111212): proenkephalin-B [K15840]
  si:ch73-335l21.1 (118102283): insulin receptor substrate 1-B isoform X2 [K16172]
  si:ch211-284e13.4 (124854838): insulin receptor substrate 1-B [K16172]
  smad5 (118112333): mothers against decapentaplegic homolog 5 [K16790]
  smad9 (118122093): mothers against decapentaplegic homolog 9 [K16791]
  dio2 (118116908): type II iodothyronine deiodinase [K17904; EC 1.21.99.4]
  penka (118117960): proenkephalin a [K18832]
  prkg3 (118099599): cGMP-dependent protein kinase 1 [K19477; EC 2.7.11.12]
  prkg2 (118115516): cGMP-dependent protein kinase 2 [K19477; EC 2.7.11.12]
  118119160: cGMP-dependent protein kinase 2 [K19477; EC 2.7.11.12]
  pthlha (118101332): parathyroid hormone-related hormone [K22608]
  pth4 (118105162): parathyroid hormone-related hormone [K22608]
  118110186: parathyroid hormone-related hormone [K22608]
  hamp (118113411): hepcidin-1 [K23106]
  118113884: hepcidin-like [K23106]
  ucn1 (118099398): urotensin 1 [K23142]
  pnocb (118099545): prepronociceptin b [K25696]
  pnoca (118110366): prepronociceptin [K25696]
